Transport, extracellular in Lactobacillus hilgardii ATCC 8290 (part 1 of 2)
Subsystem of AGORA2 Lactobacillus hilgardii ATCC 8290, a genome-scale metabolic model of Lactobacillus hilgardii ATCC 8290, version 2.01. It holds 141 reactions and 152 genes.
Reactions are grouped by the subsystem they have in other AGORA2 strains.

1. 1,3-propanediol transporter via diffusion
   Propane-1,3-diol [extracellular] <=> Propane-1,3-diol [cytoplasm]

2. 5-Fluorouracil transport via Faciliated Diffusion
   5-Fluorouracil [extracellular] <=> 5-Fluorouracil [cytoplasm]

3. Acetaldehyde Reversible Transport
   Acetaldehyde [extracellular] <=> Acetaldehyde [cytoplasm]
   MetaNetX MNXR95212

4. acetate transporter
   Acetate [extracellular] <=> Acetate [cytoplasm]

5. Adenosylcobalamin transport via ABC system
   Adenosylcobalamin [extracellular] + ATP [cytoplasm] + H2O [cytoplasm] => Adenosylcobalamin [cytoplasm] + ADP [cytoplasm] + H+ [cytoplasm] + phosphate [cytoplasm]
   Genes: 525327.3.2114_58.peg or 525327.3.2115_57.peg or 525327.3.2116_59.peg or 525327.3.359_57.peg or 525327.3.360_58.peg
   MetaNetX MNXR79875

6. 2-oxoglutarate reversible transport via symport
   2-Oxoglutarate [extracellular] + H+ [extracellular] <=> 2-Oxoglutarate [cytoplasm] + H+ [cytoplasm]
   Genes: 525327.3.peg.129
   MetaNetX MNXR599

7. L-alanyl-L-aspartate transport via ABC system
   L-alanyl-L-aspartate [extracellular] + ATP [cytoplasm] + H2O [cytoplasm] => ADP [cytoplasm] + L-alanyl-L-aspartate [cytoplasm] + H+ [cytoplasm] + phosphate [cytoplasm]
   Genes: (525327.3.peg.1473 and 525327.3.peg.1474 and 525327.3.peg.1475 and 525327.3.peg.1477 and 525327.3.peg.1478 and 525327.3.peg.1479) or 525327.3.peg.1901 or 525327.3.peg.1966 or 525327.3.peg.277 or (525327.3.peg.586 and 525327.3.peg.587) or 525327.3.peg.609 or (525327.3.peg.617 and 525327.3.peg.618 and 525327.3.peg.619 and 525327.3.peg.621 and 525327.3.peg.622) or 525327.3.peg.681 or 525327.3.peg.977
   MetaNetX MNXR66728

8. L-alanyl-L-glutamine transport via ABC system
   L-alanyl-L-glutamine [extracellular] + ATP [cytoplasm] + H2O [cytoplasm] => ADP [cytoplasm] + L-alanyl-L-glutamine [cytoplasm] + H+ [cytoplasm] + phosphate [cytoplasm]
   Genes: (525327.3.peg.1473 and 525327.3.peg.1474 and 525327.3.peg.1475 and 525327.3.peg.1477 and 525327.3.peg.1478 and 525327.3.peg.1479) or 525327.3.peg.1901 or 525327.3.peg.1966 or 525327.3.peg.277 or (525327.3.peg.586 and 525327.3.peg.587) or 525327.3.peg.609 or (525327.3.peg.617 and 525327.3.peg.618 and 525327.3.peg.619 and 525327.3.peg.621 and 525327.3.peg.622) or 525327.3.peg.681 or 525327.3.peg.977
   MetaNetX MNXR66733

9. L-alanyl-L-glutamate transport via ABC system
   L-alanyl-L-glutamate [extracellular] + ATP [cytoplasm] + H2O [cytoplasm] => ADP [cytoplasm] + L-alanyl-L-glutamate [cytoplasm] + H+ [cytoplasm] + phosphate [cytoplasm]
   Genes: (525327.3.peg.1473 and 525327.3.peg.1474 and 525327.3.peg.1475 and 525327.3.peg.1477 and 525327.3.peg.1478 and 525327.3.peg.1479) or 525327.3.peg.1901 or 525327.3.peg.1966 or 525327.3.peg.277 or (525327.3.peg.586 and 525327.3.peg.587) or 525327.3.peg.609 or (525327.3.peg.617 and 525327.3.peg.618 and 525327.3.peg.619 and 525327.3.peg.621 and 525327.3.peg.622) or 525327.3.peg.681 or 525327.3.peg.977
   MetaNetX MNXR27782

10. L-alanylglycine transport via ABC system
   L-alanylglycine [extracellular] + ATP [cytoplasm] + H2O [cytoplasm] => ADP [cytoplasm] + L-alanylglycine [cytoplasm] + H+ [cytoplasm] + phosphate [cytoplasm]
   Genes: (525327.3.peg.1473 and 525327.3.peg.1474 and 525327.3.peg.1475 and 525327.3.peg.1477 and 525327.3.peg.1478 and 525327.3.peg.1479) or 525327.3.peg.1901 or 525327.3.peg.1966 or 525327.3.peg.277 or (525327.3.peg.586 and 525327.3.peg.587) or 525327.3.peg.609 or (525327.3.peg.617 and 525327.3.peg.618 and 525327.3.peg.619 and 525327.3.peg.621 and 525327.3.peg.622) or 525327.3.peg.681 or 525327.3.peg.977
   MetaNetX MNXR66734

11. L-alanyl-L-histidine transport via ABC system
   L-alanyl-L-histidine [extracellular] + ATP [cytoplasm] + H2O [cytoplasm] => ADP [cytoplasm] + L-alanyl-L-histidine [cytoplasm] + H+ [cytoplasm] + phosphate [cytoplasm]
   Genes: (525327.3.peg.1473 and 525327.3.peg.1474 and 525327.3.peg.1475 and 525327.3.peg.1477 and 525327.3.peg.1478 and 525327.3.peg.1479) or 525327.3.peg.1901 or 525327.3.peg.1966 or 525327.3.peg.277 or (525327.3.peg.586 and 525327.3.peg.587) or 525327.3.peg.609 or (525327.3.peg.617 and 525327.3.peg.618 and 525327.3.peg.619 and 525327.3.peg.621 and 525327.3.peg.622) or 525327.3.peg.681 or 525327.3.peg.977
   MetaNetX MNXR66735

12. L-alanyl-L-leucine transport via ABC system
   L-alanyl-L-leucine [extracellular] + ATP [cytoplasm] + H2O [cytoplasm] => ADP [cytoplasm] + L-alanyl-L-leucine [cytoplasm] + H+ [cytoplasm] + phosphate [cytoplasm]
   Genes: (525327.3.peg.1473 and 525327.3.peg.1474 and 525327.3.peg.1475 and 525327.3.peg.1477 and 525327.3.peg.1478 and 525327.3.peg.1479) or 525327.3.peg.1901 or 525327.3.peg.1966 or 525327.3.peg.277 or (525327.3.peg.586 and 525327.3.peg.587) or 525327.3.peg.609 or (525327.3.peg.617 and 525327.3.peg.618 and 525327.3.peg.619 and 525327.3.peg.621 and 525327.3.peg.622) or 525327.3.peg.681 or 525327.3.peg.977
   MetaNetX MNXR66736

13. Transport of Alanine via Pat4
   L-alanine [extracellular] <=> L-alanine [cytoplasm]
   Genes: 525327.3.152.peg or 525327.3.409.peg or 525327.3.1003.peg or 525327.3.1237.peg or 525327.3.1955.peg

14. L-alanyl-L-threonine transport via ABC system
   L-alanyl-L-threonine [extracellular] + ATP [cytoplasm] + H2O [cytoplasm] => ADP [cytoplasm] + L-alanyl-L-threonine [cytoplasm] + H+ [cytoplasm] + phosphate [cytoplasm]
   Genes: (525327.3.peg.1473 and 525327.3.peg.1474 and 525327.3.peg.1475 and 525327.3.peg.1477 and 525327.3.peg.1478 and 525327.3.peg.1479) or 525327.3.peg.1901 or 525327.3.peg.1966 or 525327.3.peg.277 or (525327.3.peg.586 and 525327.3.peg.587) or 525327.3.peg.609 or (525327.3.peg.617 and 525327.3.peg.618 and 525327.3.peg.619 and 525327.3.peg.621 and 525327.3.peg.622) or 525327.3.peg.681 or 525327.3.peg.977
   MetaNetX MNXR79909

15. Allatoin transport in via proton symport
   Allantoin [extracellular] + H+ [extracellular] <=> Allantoin [cytoplasm] + H+ [cytoplasm]
   Genes: 525327.3.peg.356 or 525327.3.peg.91
   MetaNetX MNXR81660

16. L-arabinose transport via proton symport
   L-arabinose [extracellular] + H+ [extracellular] <=> L-arabinose [cytoplasm] + H+ [cytoplasm]
   Genes: 525327.3.peg.133 and 525327.3.peg.134 and 525327.3.peg.136
   MetaNetX MNXR775

17. arsenobetaine transport in via ABC system
   Arsenobetaine [extracellular] + ATP [cytoplasm] + H2O [cytoplasm] => ADP [cytoplasm] + Arsenobetaine [cytoplasm] + H+ [cytoplasm] + phosphate [cytoplasm]
   Genes: 525327.3.peg.1603 and 525327.3.peg.1604 and 525327.3.peg.1605
   MetaNetX MNXR79898

18. Bile acid transport, cholate
   Cholate [extracellular] + H+ [extracellular] <=> Cholate [cytoplasm] + H+ [cytoplasm]

19. Bile acid transport, chenodeoxycholate
   chenodeoxycholate [extracellular] + H+ [extracellular] <=> chenodeoxycholate [cytoplasm] + H+ [cytoplasm]

20. Biotin transport via ABC system
   ATP [cytoplasm] + Biotin [extracellular] + H2O [cytoplasm] => ADP [cytoplasm] + Biotin [cytoplasm] + H+ [cytoplasm] + phosphate [cytoplasm]
   Genes: 525327.3.1625_16.peg
   MetaNetX MNXR27598

21. butanesulfonate transport via ABC system
   ATP [cytoplasm] + butanesulfonate [extracellular] + H2O [cytoplasm] => ADP [cytoplasm] + butanesulfonate [cytoplasm] + H+ [cytoplasm] + phosphate [cytoplasm]
   Genes: 525327.3.peg.162
   MetaNetX MNXR55116

22. Benzamide transport via proton symport
   Benzamide [extracellular] + H+ [extracellular] <=> Benzamide [cytoplasm] + H+ [cytoplasm]

23. beta-glucuronidase reaction product export Benzoate
   benzoate [cytoplasm] => benzoate [extracellular]

24. calcium transport via ABC system, EC 3.6.3, 3.6.3.8
   ATP [cytoplasm] + calcium(2+) [extracellular] + H2O [cytoplasm] => ADP [cytoplasm] + calcium(2+) [cytoplasm] + H+ [cytoplasm] + phosphate [cytoplasm]
   MetaNetX MNXR1035

25. cadmium transport out via ABC system, EC 3.6.3.3, 3.6.3.46
   ATP [cytoplasm] + Cadmium [cytoplasm] + H2O [cytoplasm] => ADP [cytoplasm] + Cadmium [extracellular] + H+ [cytoplasm] + phosphate [cytoplasm]
   Genes: 525327.3.peg.2230 or 525327.3.peg.822
   MetaNetX MNXR19981

26. cadmium transport out via antiport, reversible
   Cadmium [cytoplasm] + H+ [extracellular] + potassium [extracellular] <=> Cadmium [extracellular] + H+ [cytoplasm] + potassium [cytoplasm]
   Genes: 525327.3.peg.1533
   MetaNetX MNXR79902

27. potassium transport via uniport reversible (facilitated diffusion)
   potassium [extracellular] <=> potassium [cytoplasm]
   MetaNetX MNXR3189

28. potassium proton antiporter irreversible
   H+ [extracellular] + potassium [cytoplasm] => H+ [cytoplasm] + potassium [extracellular]
   Genes: 525327.3.peg.1807 and 525327.3.peg.1808

29. Zinc transport out via antiport
   H+ [extracellular] + potassium [extracellular] + Zinc [cytoplasm] <=> H+ [cytoplasm] + potassium [cytoplasm] + Zinc [extracellular]
   Genes: 525327.3.peg.1533
   MetaNetX MNXR27629

30. zinc transport via ABC system, EC 3.6.3.5
   ATP [cytoplasm] + H2O [cytoplasm] + Zinc [extracellular] => ADP [cytoplasm] + H+ [cytoplasm] + phosphate [cytoplasm] + Zinc [cytoplasm]
   Genes: 525327.3.peg.208 and 525327.3.peg.2192 and 525327.3.peg.2193
   MetaNetX MNXR5385

31. L-cysteinylglycine transport via ABC system
   ATP [cytoplasm] + L-cysteinylglycine [extracellular] + H2O [cytoplasm] => ADP [cytoplasm] + L-cysteinylglycine [cytoplasm] + H+ [cytoplasm] + phosphate [cytoplasm]
   Genes: (525327.3.peg.1473 and 525327.3.peg.1474 and 525327.3.peg.1475 and 525327.3.peg.1477 and 525327.3.peg.1478 and 525327.3.peg.1479) or 525327.3.peg.1901 or 525327.3.peg.1966 or 525327.3.peg.277 or (525327.3.peg.586 and 525327.3.peg.587) or 525327.3.peg.609 or (525327.3.peg.617 and 525327.3.peg.618 and 525327.3.peg.619 and 525327.3.peg.621 and 525327.3.peg.622) or 525327.3.peg.681 or 525327.3.peg.977
   MetaNetX MNXR1130

32. CO2 Transporter via Diffusion
   CO2 [extracellular] <=> CO2 [cytoplasm]
   MetaNetX MNXR96810

33. cytosine transport in via proton symport
   cytosine [extracellular] + H+ [extracellular] => cytosine [cytoplasm] + H+ [cytoplasm]
   Genes: 525327.3.peg.356 or 525327.3.peg.91

34. Crotono-betaine ABC transport
   ATP [cytoplasm] + crotonobetaine [extracellular] + H2O [cytoplasm] => ADP [cytoplasm] + crotonobetaine [cytoplasm] + H+ [cytoplasm] + phosphate [cytoplasm]
   Genes: 525327.3.peg.1603 and 525327.3.peg.1604 and 525327.3.peg.1605
   MetaNetX MNXR1315

35. Cobalt transport via ABC system
   ATP [cytoplasm] + Co2+ [extracellular] + H2O [cytoplasm] => ADP [cytoplasm] + Co2+ [cytoplasm] + H+ [cytoplasm] + phosphate [cytoplasm]
   MetaNetX MNXR82019

36. diacetyl transport out via proton antiport
   Diacetyl [cytoplasm] + H+ [extracellular] => Diacetyl [extracellular] + H+ [cytoplasm]

37. D-Alanine Transport via Proton Symport
   D-alanine [extracellular] + H+ [extracellular] <=> D-alanine [cytoplasm] + H+ [cytoplasm]
   Genes: 525327.3.peg.1003 or 525327.3.peg.1003 or 525327.3.peg.1237 or 525327.3.peg.1237 or 525327.3.peg.152 or 525327.3.peg.152 or 525327.3.peg.1955 or 525327.3.peg.1955 or 525327.3.peg.409 or 525327.3.peg.409
   MetaNetX MNXR97135

38. Deoxycholate exporter
   deoxycholic acid [cytoplasm] + H+ [cytoplasm] <=> deoxycholic acid [extracellular] + H+ [extracellular]

39. Dextrin uptake via ABC transporter
   ATP [cytoplasm] + Dextrin [extracellular] + H2O [cytoplasm] => ADP [cytoplasm] + Dextrin [cytoplasm] + H+ [cytoplasm] + phosphate [cytoplasm]

40. Deoxyribose transport via ABC system
   ATP [cytoplasm] + 2-deoxy-D-ribose [extracellular] + H2O [cytoplasm] => ADP [cytoplasm] + 2-deoxy-D-ribose [cytoplasm] + H+ [cytoplasm] + phosphate [cytoplasm]
   Genes: 525327.3.peg.256
   MetaNetX MNXR53371

41. d_Serine transport via proton symport
   H+ [extracellular] + D-serine [extracellular] <=> H+ [cytoplasm] + D-serine [cytoplasm]
   Genes: 525327.3.peg.1003 or 525327.3.peg.1237 or 525327.3.peg.152 or 525327.3.peg.1955 or 525327.3.peg.409
   MetaNetX MNXR1803

42. D-Lactate Transport via Proton Symport
   H+ [extracellular] + D-lactate [extracellular] <=> H+ [cytoplasm] + D-lactate [cytoplasm]
   MetaNetX MNXR97838

43. ethanesulfonate transport via ABC system
   ATP [cytoplasm] + ethanesulfonate [extracellular] + H2O [cytoplasm] => ADP [cytoplasm] + ethanesulfonate [cytoplasm] + H+ [cytoplasm] + phosphate [cytoplasm]
   Genes: 525327.3.peg.162
   MetaNetX MNXR68817

44. ethanol reversible transport via proton symport
   Ethanol [extracellular] + H+ [extracellular] <=> Ethanol [cytoplasm] + H+ [cytoplasm]

45. 5-fluorocytosine transport via Faciliated Diffusion
   5-Fluorocytosine [extracellular] <=> 5-Fluorocytosine [cytoplasm]

46. iron (II) transport via ABC system
   ATP [cytoplasm] + Fe2+ [extracellular] + H2O [cytoplasm] => ADP [cytoplasm] + Fe2+ [cytoplasm] + H+ [cytoplasm] + phosphate [cytoplasm]
   Genes: 525327.3.peg.601
   MetaNetX MNXR2211

47. iron (III) transport via ABC system, EC 3.6.3.30
   ATP [cytoplasm] + Fe3+ [extracellular] + H2O [cytoplasm] => ADP [cytoplasm] + Fe3+ [cytoplasm] + H+ [cytoplasm] + phosphate [cytoplasm]
   MetaNetX MNXR2227

48. Folate Transport by ABCa11
   ATP [cytoplasm] + Folate [cytoplasm] + H2O [cytoplasm] => ADP [cytoplasm] + Folate [extracellular] + H+ [cytoplasm] + phosphate [cytoplasm]
   Genes: 525327.3.1583_27.peg or 525327.3.1584_27.peg or 525327.3.1585_26.peg or 525327.3.779_25.peg

49. D-fructose transport in via proton symport reversible
   D-Fructose [extracellular] + H+ [extracellular] <=> D-Fructose [cytoplasm] + H+ [cytoplasm]

50. Galactose Transport (Uniport)
   D-Galactose [extracellular] <=> D-Galactose [cytoplasm]
   MetaNetX MNXR100025

51. D-Galactose Transport via Proton Symport
   D-Galactose [extracellular] + 2 H+ [extracellular] => D-Galactose [cytoplasm] + 2 H+ [cytoplasm]
   Genes: (525327.3.peg.133 and 525327.3.peg.134 and 525327.3.peg.136) or 525327.3.peg.255

52. gbbtn[c] ABC transport
   ATP [cytoplasm] + gamma-butyrobetaine [extracellular] + H2O [cytoplasm] => ADP [cytoplasm] + gamma-butyrobetaine [cytoplasm] + H+ [cytoplasm] + phosphate [cytoplasm]
   Genes: 525327.3.peg.1603 and 525327.3.peg.1604 and 525327.3.peg.1605
   MetaNetX MNXR93926

53. D-gluconate transport via proton symport, reversible
   D-gluconate [extracellular] + H+ [extracellular] <=> D-gluconate [cytoplasm] + H+ [cytoplasm]
   Genes: 525327.3.peg.1626
   MetaNetX MNXR2667

54. D-glucose transport in via proton symport
   D-glucose [extracellular] + H+ [extracellular] => D-glucose [cytoplasm] + H+ [cytoplasm]
   Genes: 525327.3.peg.255
   MetaNetX MNXR93933

55. L-glutamate transport via proton symport, reversible
   L-glutamate [extracellular] + H+ [extracellular] <=> L-glutamate [cytoplasm] + H+ [cytoplasm]
   Genes: 525327.3.peg.1366
   MetaNetX MNXR31615

56. Glycyl-L-asparagine transport via ABC system
   ATP [cytoplasm] + Glycyl-L-asparagine [extracellular] + H2O [cytoplasm] => ADP [cytoplasm] + Glycyl-L-asparagine [cytoplasm] + H+ [cytoplasm] + phosphate [cytoplasm]
   Genes: (525327.3.peg.1473 and 525327.3.peg.1474 and 525327.3.peg.1475 and 525327.3.peg.1477 and 525327.3.peg.1478 and 525327.3.peg.1479) or 525327.3.peg.1901 or 525327.3.peg.1966 or 525327.3.peg.277 or (525327.3.peg.586 and 525327.3.peg.587) or 525327.3.peg.609 or (525327.3.peg.617 and 525327.3.peg.618 and 525327.3.peg.619 and 525327.3.peg.621 and 525327.3.peg.622) or 525327.3.peg.681 or 525327.3.peg.977
   MetaNetX MNXR66738

57. Glycyl-L-aspartate transport via ABC system
   ATP [cytoplasm] + Glycyl-L-aspartate [extracellular] + H2O [cytoplasm] => ADP [cytoplasm] + Glycyl-L-aspartate [cytoplasm] + H+ [cytoplasm] + phosphate [cytoplasm]
   Genes: (525327.3.peg.1473 and 525327.3.peg.1474 and 525327.3.peg.1475 and 525327.3.peg.1477 and 525327.3.peg.1478 and 525327.3.peg.1479) or 525327.3.peg.1901 or 525327.3.peg.1966 or 525327.3.peg.277 or (525327.3.peg.586 and 525327.3.peg.587) or 525327.3.peg.609 or (525327.3.peg.617 and 525327.3.peg.618 and 525327.3.peg.619 and 525327.3.peg.621 and 525327.3.peg.622) or 525327.3.peg.681 or 525327.3.peg.977
   MetaNetX MNXR66732

58. Glycine betaine transport via ABC system
   ATP [cytoplasm] + glycine betaine [extracellular] + H2O [cytoplasm] => ADP [cytoplasm] + glycine betaine [cytoplasm] + H+ [cytoplasm] + phosphate [cytoplasm]
   Genes: (525327.3.peg.1603 and 525327.3.peg.1604 and 525327.3.peg.1605) or 525327.3.peg.1949
   MetaNetX MNXR2744

59. sn-Glycerol 3-phosphate transport via ABC system, EC 3.6.3.20
   ATP [cytoplasm] + Glycerol 3-phosphate [extracellular] + H2O [cytoplasm] => ADP [cytoplasm] + Glycerol 3-phosphate [cytoplasm] + H+ [cytoplasm] + phosphate [cytoplasm]
   Genes: 525327.3.peg.103 and 525327.3.peg.104 and 525327.3.peg.105
   MetaNetX MNXR2750

60. Gly-Cys ABC transporter
   ATP [cytoplasm] + Gly-Cys [extracellular] + H2O [cytoplasm] => ADP [cytoplasm] + Gly-Cys [cytoplasm] + H+ [cytoplasm] + phosphate [cytoplasm]
   Genes: (525327.3.peg.1473 and 525327.3.peg.1474 and 525327.3.peg.1475 and 525327.3.peg.1477 and 525327.3.peg.1478 and 525327.3.peg.1479) or 525327.3.peg.1901 or 525327.3.peg.1966 or 525327.3.peg.277 or (525327.3.peg.586 and 525327.3.peg.587) or 525327.3.peg.609 or (525327.3.peg.617 and 525327.3.peg.618 and 525327.3.peg.619 and 525327.3.peg.621 and 525327.3.peg.622) or 525327.3.peg.681 or 525327.3.peg.977
   MetaNetX MNXR29608

61. Glycerol Transport via Channel
   Glycerol [cytoplasm] <=> Glycerol [extracellular]
   Genes: 525327.3.peg.1930
   MetaNetX MNXR100343

62. Glycyl-L-glutamine transport via ABC system
   ATP [cytoplasm] + Glycyl-L-glutamine [extracellular] + H2O [cytoplasm] => ADP [cytoplasm] + Glycyl-L-glutamine [cytoplasm] + H+ [cytoplasm] + phosphate [cytoplasm]
   Genes: (525327.3.peg.1473 and 525327.3.peg.1474 and 525327.3.peg.1475 and 525327.3.peg.1477 and 525327.3.peg.1478 and 525327.3.peg.1479) or 525327.3.peg.1901 or 525327.3.peg.1966 or 525327.3.peg.277 or (525327.3.peg.586 and 525327.3.peg.587) or 525327.3.peg.609 or (525327.3.peg.617 and 525327.3.peg.618 and 525327.3.peg.619 and 525327.3.peg.621 and 525327.3.peg.622) or 525327.3.peg.681 or 525327.3.peg.977
   MetaNetX MNXR66739

63. Glycyl-L-glutamate transport via ABC system
   ATP [cytoplasm] + Glycyl-L-glutamate [extracellular] + H2O [cytoplasm] => ADP [cytoplasm] + Glycyl-L-glutamate [cytoplasm] + H+ [cytoplasm] + phosphate [cytoplasm]
   Genes: (525327.3.peg.1473 and 525327.3.peg.1474 and 525327.3.peg.1475 and 525327.3.peg.1477 and 525327.3.peg.1478 and 525327.3.peg.1479) or 525327.3.peg.1901 or 525327.3.peg.1966 or 525327.3.peg.277 or (525327.3.peg.586 and 525327.3.peg.587) or 525327.3.peg.609 or (525327.3.peg.617 and 525327.3.peg.618 and 525327.3.peg.619 and 525327.3.peg.621 and 525327.3.peg.622) or 525327.3.peg.681 or 525327.3.peg.977
   MetaNetX MNXR66729

64. Transport of Glycylleucine by the Apical Pept1 Amino Acid Transporters
   Glycylleucine [extracellular] + H+ [extracellular] => Glycylleucine [cytoplasm] + H+ [cytoplasm]
   Genes: (525327.3.peg.1473 and 525327.3.peg.1474 and 525327.3.peg.1475 and 525327.3.peg.1477 and 525327.3.peg.1478 and 525327.3.peg.1479) or 525327.3.peg.1901 or 525327.3.peg.1966 or 525327.3.peg.277 or (525327.3.peg.586 and 525327.3.peg.587) or 525327.3.peg.609 or (525327.3.peg.617 and 525327.3.peg.618 and 525327.3.peg.619 and 525327.3.peg.621 and 525327.3.peg.622) or 525327.3.peg.681 or 525327.3.peg.977
   MetaNetX MNXR100350

65. Glycyl-L-methionine transport via ABC system
   ATP [cytoplasm] + Glycyl-L-methionine [extracellular] + H2O [cytoplasm] => ADP [cytoplasm] + Glycyl-L-methionine [cytoplasm] + H+ [cytoplasm] + phosphate [cytoplasm]
   Genes: (525327.3.peg.1473 and 525327.3.peg.1474 and 525327.3.peg.1475 and 525327.3.peg.1477 and 525327.3.peg.1478 and 525327.3.peg.1479) or 525327.3.peg.1901 or 525327.3.peg.1966 or 525327.3.peg.277 or (525327.3.peg.586 and 525327.3.peg.587) or 525327.3.peg.609 or (525327.3.peg.617 and 525327.3.peg.618 and 525327.3.peg.619 and 525327.3.peg.621 and 525327.3.peg.622) or 525327.3.peg.681 or 525327.3.peg.977
   MetaNetX MNXR66730